A KEGG organism pathway
Organism: Gordonia insulae (Prokaryotes > Bacteria > Actinomycetota > Gordonia)
Genes are placed on KEGG's reference pathway by orthology. The organism may not use every step.

[Reactions]
- 1D-myo-Inositol 3-phosphate => myo-Inositol. 1D-myo-Inositol 3-phosphate + H2O <=> myo-Inositol + Orthophosphate (R01187, EC 3.1.3.25). Catalysed by myo-inositol-1(or 4)-monophosphatase: impA (D7316_00335), suhB (D7316_00768).
- 1-Phosphatidyl-D-myo-inositol => Inositol 1-phosphate. 1-Phosphatidyl-D-myo-inositol + H2O <=> Inositol 1-phosphate + 1,2-Diacyl-sn-glycerol (R03332, EC 3.1.4.3). Catalysed by phospholipase C: plcA (D7316_01625).
- Inositol 1-phosphate => myo-Inositol. Inositol 1-phosphate + H2O <=> myo-Inositol + Orthophosphate (R01185, EC 3.1.3.25). Catalysed by myo-inositol-1(or 4)-monophosphatase: impA, suhB.
- myo-Inositol <=> 2,4,6/3,5-Pentahydroxycyclohexanone. myo-Inositol + NAD+ <=> 2,4,6/3,5-Pentahydroxycyclohexanone + NADH + H+ (R01183, EC 1.1.1.18). Catalysed by myo-inositol 2-dehydrogenase / D-chiro-inositol 1-dehydrogenase: idhA_1 (D7316_00492), iolX_2 (D7316_05081), iolG (D7316_05086), idhA_2 (D7316_05100).
- 2,4,6/3,5-Pentahydroxycyclohexanone <=> 3D-3,5/4-Trihydroxycyclohexane-1,2-dione. 2,4,6/3,5-Pentahydroxycyclohexanone <=> 3D-3,5/4-Trihydroxycyclohexane-1,2-dione + H2O (R02782, EC 4.2.1.44). Catalysed by inosose dehydratase: iolE_1 (D7316_00491), iolE_2 (D7316_05099).
- 3D-3,5/4-Trihydroxycyclohexane-1,2-dione => 5-Deoxy-D-glucuronate. 3D-3,5/4-Trihydroxycyclohexane-1,2-dione + H2O <=> 5-Deoxy-D-glucuronate (R08603, EC 3.7.1.22). Catalysed by 3D-(3,5/4)-trihydroxycyclohexane-1,2-dione acylhydrolase (decyclizing): iolD (D7316_05087).
- 5-Deoxy-D-glucuronate <=> 2-Deoxy-5-keto-D-gluconic acid (R08503, EC 5.3.1.30). Catalysed by 5-deoxy-glucuronate isomerase: iolB (D7316_05088).
- 2-Deoxy-5-keto-D-gluconic acid => 2-Deoxy-5-keto-D-gluconic acid 6-phosphate. 2-Deoxy-5-keto-D-gluconic acid + ATP <=> 2-Deoxy-5-keto-D-gluconic acid 6-phosphate + ADP (R05661, EC 2.7.1.92). Catalysed by 5-dehydro-2-deoxygluconokinase: iolC (D7316_05090).
- 3-Oxopropanoate => Acetyl-CoA. 3-Oxopropanoate + CoA + NAD+ <=> Acetyl-CoA + CO2 + NADH + H+ (R00705, EC 1.2.1.18, 1.2.1.27). Catalysed by malonate-semialdehyde dehydrogenase (acetylating) / methylmalonate-semialdehyde dehydrogenase: bauC_1 (D7316_04823), bauC_2 (D7316_05085).
- 3-Oxopropanoate => Acetyl-CoA. 3-Oxopropanoate + CoA + NADP+ <=> Acetyl-CoA + CO2 + NADPH + H+ (R00706, EC 1.2.1.18). Catalysed by malonate-semialdehyde dehydrogenase (acetylating) / methylmalonate-semialdehyde dehydrogenase: bauC_1, bauC_2.
- Glycerone phosphate => D-Glyceraldehyde 3-phosphate. D-Glyceraldehyde 3-phosphate <=> Glycerone phosphate (R01015, EC 5.3.1.1). Catalysed by triosephosphate isomerase (TIM): tpiA (D7316_00888).
- 1D-myo-Inositol 3-phosphate => 1-Phosphatidyl-1D-myo-inositol 3-phosphate. 1D-myo-Inositol 3-phosphate + CDP-diacylglycerol <=> 1-Phosphatidyl-1D-myo-inositol 3-phosphate + CMP (R13328, EC 2.7.8.-). Catalysed by phosphatidylinositol phosphate synthase: pgsA1_1 (D7316_00814).
- myo-Inositol 4-phosphate => myo-Inositol. myo-Inositol 4-phosphate + H2O <=> myo-Inositol + Orthophosphate (R01186, EC 3.1.3.25). Catalysed by myo-inositol-1(or 4)-monophosphatase: impA, suhB.
- D-Glucose 6-phosphate <=> 1D-myo-Inositol 3-phosphate (R07324, EC 5.5.1.4). Catalysed by myo-inositol-1-phosphate synthase: ino1 (D7316_03305).
- 1D-chiro-Inositol <=> 1-Keto-D-chiro-inositol. 1D-chiro-Inositol + NAD+ <=> 1-Keto-D-chiro-inositol + NADH + H+ (R09951, EC 1.1.1.369). Catalysed by myo-inositol 2-dehydrogenase / D-chiro-inositol 1-dehydrogenase: idhA_1, iolX_2, iolG, idhA_2.
- scyllo-Inositol <=> 2,4,6/3,5-Pentahydroxycyclohexanone. scyllo-Inositol + NADP+ <=> 2,4,6/3,5-Pentahydroxycyclohexanone + NADPH + H+ (R09954, EC 1.1.1.-). Catalysed by scyllo-inositol 2-dehydrogenase (NADP+): afr_4 (D7316_04323).

This pathway is Inositol phosphate metabolism - Gordonia insulae.
KEGG pathway gom00562
Class: Metabolism > Carbohydrate metabolism
